Organism: Populus trichocarpa
Source: PoplarCyc Gramene table (computationally predicted pathway/genome database)

Reactions in order:
1. sulfite + dioxygen + H2O => hydrogen peroxide + sulfate (EC 1.8.3.1)
   enzyme: sulfite oxidase, encoded by GDPS-47896

Genes (1): GDPS-47896

The pathway described above is: sulfite oxidation IV

Identifier: PWY-5326
Pathway class: Sulfite Oxidation
Evidence in the reference record: computational

Summary (from the reference record of this pathway):
General background: Sulfite is generated endogenously by the metabolism of sulfur-containing amino acids such as methionine and cysteine. In addition, sulfite is formed from sulfur dioxide, an environmental pollutant, and is provided exogenously, either as a constituent of certain fruits, or as a preservative in dried fruits, vegetables and wine [PMID 8586770] [PMID 16407262]. Sulfite in excess will cause damage to the organism, by breaking disulfide bridges (sulfitolysis), forming metabolic inhibitors such as hydroxysulfonates and interfere with the availability of essential cations required for nutrition. About the pathway: Sulfite oxidation is different in plants and animals. In vertebrates the role of sulfite oxidation lays in the detoxification of sulfite derived from the decomposition of sulfur-containing amino acids. Plants assimilate sulfur by reducing sulfate via sulfite to sulfide to form cysteine. One major point is the different location of sulfite oxidase (SO). The enzyme is found in vertebrates in the mitochondria whereas the plant SO has been localized to the peroxisome [PMID 15653809]. Sulfite oxidation constitutes a converse pathway to sulfate assimilation which has been found in chloroplasts. Therefore, peroxisomal sulfite detoxification solves the problem of having two counteracting pathways in the same cell compartment [PMID 16307306]. In contrast to its animal counterpart SO lacks the heme domain, hence being the only known Mo enzyme that possesses no other redox-active centers [PMID 11598126]. It has been demonstrated that the reaction catalyzed by sulfite oxidase involves the conversion of molecular oxygen into hydrogen peroxide [PMID 16407262]. While sulfite produced during the process of sulfate assimilation is fast converted into sulfide, SO has been discussed to serve as 'safety valve' to detoxify increased levels of sulfite [PMID 16307306] which would be harmful to plants. Under such conditions (high sulfite concentration) the catalase in the peroxisomes is inhibited and excess hydrogen peroxide adds sulfite oxidizing capacities in a non-enzymatically way, hence both enzymatic and non-enzymatic steps are involved in the sulfite oxidation in plants [PMID 16407262].
